# Glyoxylate and dicarboxylate metabolism - Paenibacillus beijingensis
KEGG pathway pbj00630
Organism: Paenibacillus beijingensis (Prokaryotes > Bacteria > Bacilli > Paenibacillus)
The steps and any description are KEGG's general ones. This genome's genes are matched to them by orthology.
Class: Metabolism > Carbohydrate metabolism

Glyoxylate cycle (module M00012, partly present):
Step 1: Acetyl-CoA + Oxaloacetate <=> Citrate. Citrate + CoA <=> Acetyl-CoA + H2O + Oxaloacetate (R00351, EC 2.3.3.1, 2.3.3.5). Catalysed by citrate synthase: VN24_21970; 2-methylcitrate synthase: VN24_17350.
Step 2: Citrate <=> cis-Aconitate. Citrate <=> cis-Aconitate + H2O (R01325, EC 4.2.1.3). Catalysed by aconitate hydratase A / 2-methylisocitrate dehydratase: VN24_07140.
Step 3: cis-Aconitate <=> Isocitrate. Isocitrate <=> cis-Aconitate + H2O (R01900, EC 4.2.1.3). Catalysed by aconitate hydratase A / 2-methylisocitrate dehydratase: VN24_07140.
Step 4: Isocitrate => Glyoxylate. Reaction R00479. No gene is listed for this step.
Step 5: Acetyl-CoA + Glyoxylate => (S)-Malate. Reaction R00472 or R00473 then R10612. No gene is listed for this step.
Step 6: (S)-Malate <=> Oxaloacetate. (S)-Malate + NAD+ <=> Oxaloacetate + NADH + H+ (R00342, EC 1.1.1.37). Catalysed by malate dehydrogenase: VN24_17360.

Further reactions:
- 2-Phosphoglycolate => Glycolate. 2-Phosphoglycolate + H2O <=> Glycolate + Orthophosphate (R01334, EC 3.1.3.18). Catalysed by phosphoglycolate phosphatase: VN24_05390, VN24_17215, VN24_21940.
- Hydrogen peroxide => Oxygen. 2 Hydrogen peroxide <=> Oxygen + 2 H2O (R00009, EC 1.11.1.6). Catalysed by catalase: VN24_12180.
- Glyoxylate + L-Glutamate => 2-Oxoglutarate + Glycine. Glycine + 2-Oxoglutarate <=> Glyoxylate + L-Glutamate (R00372, EC 2.6.1.-). Catalysed by 2-aminoadipate transaminase: VN24_16400.
- Glyoxylate => Glycine. L-Alanine + Glyoxylate <=> Pyruvate + Glycine (R00369, EC 2.6.1.-). Catalysed by 2-aminoadipate transaminase: VN24_16400.
- Glycine => L-Serine. 5,10-Methylenetetrahydrofolate + Glycine + H2O <=> Tetrahydrofolate + L-Serine (R00945, EC 2.1.2.1). Catalysed by glycine hydroxymethyltransferase: glyA (VN24_07455), VN24_08310.
- Hydroxypyruvate => D-Glycerate. D-Glycerate + NAD+ <=> Hydroxypyruvate + NADH + H+ (R01388, EC 1.1.1.29, 1.1.1.81). Catalysed by glycerate dehydrogenase: VN24_02255; glyoxylate/hydroxypyruvate/2-ketogluconate reductase: VN24_18225.
- Hydroxypyruvate => D-Glycerate. D-Glycerate + NADP+ <=> Hydroxypyruvate + NADPH + H+ (R01392, EC 1.1.1.79, 1.1.1.81). Catalysed by glyoxylate/hydroxypyruvate/2-ketogluconate reductase: VN24_18225.
- Glycine => Ammonia. Glycine + Tetrahydrofolate + NAD+ <=> 5,10-Methylenetetrahydrofolate + Ammonia + CO2 + NADH + H+ (R01221, EC 1.4.1.27). Catalysed by glycine cleavage system P protein (glycine dehydrogenase) subunit 1: VN24_05280, VN24_07465; glycine cleavage system P protein (glycine dehydrogenase) subunit 2: VN24_05285, VN24_07470; dihydrolipoyl dehydrogenase: VN24_07430, VN24_23990, VN24_25160; glycine cleavage system T protein (aminomethyltransferase): VN24_05275, VN24_07460; glycine cleavage system H protein: VN24_05270, VN24_07450.
- Glycolate <=> Glyoxylate. Glycolate + NADP+ <=> Glyoxylate + NADPH + H+ (R00465, EC 1.1.1.79). Catalysed by glyoxylate/hydroxypyruvate/2-ketogluconate reductase: VN24_18225.
- Glycolate <=> Glyoxylate. Glycolate + NAD+ <=> Glyoxylate + NADH + H+ (R00717, EC 1.1.1.29). Catalysed by glycerate dehydrogenase: VN24_02255.
- L-Glutamate => L-Glutamine. ATP + L-Glutamate + Ammonia <=> ADP + Orthophosphate + L-Glutamine (R00253, EC 6.3.1.2). Catalysed by glutamine synthetase: VN24_16345, VN24_17480, VN24_24165.
- Hydroxypyruvate <=> 2-Hydroxy-3-oxopropanoate (R01394, EC 5.3.1.22). Catalysed by hydroxypyruvate isomerase: VN24_21470.
- D-Glycerate => 2-Phospho-D-glycerate. D-Glycerate + ATP <=> 2-Phospho-D-glycerate + ADP (R08572, EC 2.7.1.165). Catalysed by glycerate 2-kinase: VN24_23110.
- Acetate => Acetyl-CoA. ATP + Acetate + CoA <=> AMP + Diphosphate + Acetyl-CoA (R00235, EC 6.2.1.1). Catalysed by acetyl-CoA synthetase: VN24_19955.
- 4-Hydroxy-2-oxoglutarate <=> Pyruvate + Glyoxylate (R00470, EC 4.1.3.42). Catalysed by 2-dehydro-3-deoxyphosphogluconate aldolase / (4S)-4-hydroxy-2-oxoglutarate aldolase: VN24_04500, VN24_25725.
- N-Formylderivatives => Formate. 10-Formyltetrahydrofolate + H2O <=> Formate + Tetrahydrofolate (R00944, EC 3.5.1.10). Catalysed by formyltetrahydrofolate deformylase: VN24_02870.

Modules complete in this genome:
- Glycine cleavage system (M00621)
